Organism: Aspergillus turcosus. Proteins placed by automatic annotation (unreviewed entries).

Sub-pathway: isopentenyl diphosphate from (R)-mevalonate
Step 1 of 3: mevalonate kinase (EC 2.7.1.36). Genes: CFD26_108037 (A0A421DFV0)
  (R)-mevalonate + ATP = (R)-5-phosphomevalonate + ADP + H(+) [RHEA:17065]
Step 2 of 3: phosphomevalonate kinase (EC 2.7.4.2). Genes: CFD26_105968 (A0A3R7F942)
  (R)-5-phosphomevalonate + ATP = (R)-5-diphosphomevalonate + ADP [RHEA:16341]
Step 3 of 3: diphosphomevalonate decarboxylase (EC 4.1.1.33). Genes: CFD26_108945 (A0A3R7FYF1)
  (R)-5-diphosphomevalonate + ATP = isopentenyl diphosphate + ADP + CO2 + phosphate [RHEA:23732]

Pathway: isopentenyl diphosphate biosynthesis via mevalonate pathway (isoprenoid biosynthesis) in Aspergillus turcosus.
